A KEGG organism pathway
Organism: Flavobacterium crocinum (Prokaryotes > Bacteria > Bacteroidota > Flavobacterium)
Projected from a reference pathway through KEGG orthologs, so not all of it need apply to this organism.

## Genes
  HYN56_01955: preprotein translocase subunit SecY [K03076]
  secE (HYN56_10480): preprotein translocase subunit SecE [K03073]
  HYN56_09645: preprotein translocase subunit SecG [K03075]
  HYN56_12455: protein translocase subunit SecDF [K12257]
  yajC (HYN56_12180): preprotein translocase subunit YajC [K03210]
  HYN56_13035: membrane protein insertase YidC [K03217]
  HYN56_24730: preprotein translocase subunit SecA [K03070; EC 7.4.2.8]
  HYN56_01240: signal recognition particle protein [K03106; EC 3.6.5.4]
  ffs (HYN56_22010): signal recognition particle sRNA small type [K01983]
  HYN56_24545: signal recognition particle-docking protein FtsY [K03110]
  HYN56_05210: twin-arginine translocase TatA/TatE family subunit [K03116]
  HYN56_09310: Sec-independent protein translocase TatA [K03116]
  tatC (HYN56_01505): twin-arginine translocase subunit TatC [K03118]
  HYN56_01050: signal peptidase I [K03100; EC 3.4.21.89]
  lepB (HYN56_18080): signal peptidase I [K03100; EC 3.4.21.89]
  HYN56_03475: lipoprotein signal peptidase [K03101; EC 3.4.23.36]

The pathway described above: Protein export - Flavobacterium crocinum
KEGG pathway fcr03060
Class: Genetic Information Processing > Folding, sorting and degradation

The protein export is the active transport of proteins from the cytoplasm to the exterior of the cell, or to the periplasmic compartment in Gram-negative bacteria. The sec dependent pathway is the general protein export system that transports newly synthesized proteins into or across the cell membrane. The translocation channel is formed from a conserved trimeric membrane protein complex, called the Sec61/SecY complex. The twin-arginine translocation (Tat) pathway is another protein transport system that transports folded proteins in bacteria, archaea, and chloroplasts. Many Tat systems comprise three functionally different membrane proteins, TatA, TatB, and TatC, but TatA and TatE seem to have overlapping functions, with TatA having by far the more important role.
